NAD metabolism in Thermoanaerobacter pseudethanolicus ATCC 33223
Subsystem of AGORA2 Thermoanaerobacter pseudethanolicus ATCC 33223, a genome-scale metabolic model of Thermoanaerobacter pseudethanolicus ATCC 33223, version 2.01. It holds 11 reactions and 7 genes.

1. NAD Kinase, EC 2.7.1.23
   ATP + NAD+ => ADP + H+ + NADP+  (cytosol)
   Genes: TETH39_RS05640

2. NAD kinase (dTTP), EC 2.7.1.23
   dTTP + NAD+ => dTDP + H+ + NADP+  (cytosol)
   Genes: TETH39_RS05640

3. Purine-Nucleoside Phosphorylase, EC 2.4.2.-, 2.4.2.1
   phosphate + N-Ribosylnicotinamide <=> H+ + Nicotinamide + alpha-D-Ribose 1-phosphate  (cytosol)
   Genes: TETH39_RS03800

4. nicotinamidase, EC 3.5.1.19
   H2O + Nicotinamide => Nicotinate + Ammonium  (cytosol)
   Genes: TETH39_RS03370

5. NAPRTase, EC 2.4.2.11
   H+ + Nicotinate + 5-Phospho-alpha-D-ribose 1-diphosphate => Nicotinate D-ribonucleotide + Diphosphate  (cytosol)
   Genes: TETH39_RS07495

6. Nicotinate-Nucleotide Adenylyltransferase, EC 2.7.7.1, 2.7.7.18
   ATP + H+ + Nicotinate D-ribonucleotide => Deamino-NAD+ + Diphosphate  (cytosol)
   Genes: TETH39_RS07275

7. NAD synthase (nh3), EC 6.3.1.5, 6.3.5.1
   ATP + Deamino-NAD+ + Ammonium => AMP + H+ + NAD+ + Diphosphate  (cytosol)
   Genes: TETH39_RS08350

8. NAD Synthase (Glutamine-Hydrolysing), EC 6.3.5.1
   ATP + Deamino-NAD+ + L-glutamine + H2O => AMP + L-glutamate + H+ + NAD+ + Diphosphate  (cytosol)
   Genes: TETH39_RS08350

9. Nicotinate-nucleotide dimethylbenzimidazole phosphoribosyltransferase, EC 2.4.2.21
   5,6-Dimethylbenzimidazole + Nicotinate D-ribonucleotide => N1-(5-Phospho-alpha-D-ribosyl)-5,6-dimethylbenzimidazole + H+ + Nicotinate  (cytosol)

10. nucleotide phosphatase, EC 2.4.2.1
   H+ + Nicotinate + alpha-D-Ribose 1-phosphate <=> Nicotinate D-ribonucleoside + phosphate  (cytosol)
   Genes: TETH39_RS03800

11. Nicotinate D-Ribonucleotide Phosphohydrolase, EC 3.1.3.-, 3.1.3.5
   H2O + Nicotinate D-ribonucleotide => Nicotinate D-ribonucleoside + phosphate  (cytosol)
   Genes: TETH39_RS09875

Genes: TETH39_RS05640, TETH39_RS08350, TETH39_RS07495, TETH39_RS03370, TETH39_RS07275, TETH39_RS03800, TETH39_RS09875